Gut microbiome atlas model msp_0727: Valine, leucine and isoleucine degradation
Organism: unclassified Clostridiales 4 (metagenomic species pangenome msp_0727)
5 reactions.
The model file names no subsystems; reactions are grouped by the subsystem or pathway that their identifiers have in BiGG, VMH, KEGG or MetaCyc, so a group may be only a fragment of its pathway.

reaction | equation | compartment | EC | gene rule | PMID
rxn00806: L-Leucine:2-oxoglutarate aminotransferase | 2-Oxoglutarate + L-Leucine <=> L-Glutamate + 4MOP | cytosol | 2.6.1.42, 2.6.1.6, 2.6.1.67 | - | -
rxn00903: L-Valine:2-oxoglutarate aminotransferase | 2-Oxoglutarate + L-Valine <=> L-Glutamate + 3-Methyl-2-oxobutanoate | cytosol | 2.6.1.42, 2.6.1.6 | - | -
rxn01575: L-Isoleucine:2-oxoglutarate aminotransferase | 2-Oxoglutarate + L-Isoleucine <=> L-Glutamate + 3MOP | cytosol | 2.6.1.42 | - | -
rxn01355: Propanoyl-CoA:carbon-dioxide ligase (ADP-forming) | ATP + Propionyl-CoA + H2CO3 => ADP + Phosphate + H+ + D-methylmalonyl-CoA | cytosol | 6.4.1.3 | - | -
rxn02933: (2S,3S)-3-hydroxy-2-methylbutanoyl-CoA:NAD+ oxidoreductase | NADH + H+ + 2-Methylacetoacetyl-CoA => NAD + 2-methyl-3-hydroxy-butyryl-CoA | cytosol | 1.1.1.35, 1.1.1.178 | - | -